Gluconeogenesis in Candidatus Gullanella endobia

Genome GCF_900048035.1 (Gammaproteobacteria); 1 of 6 orthologous groups present.

- SuhB, Archaeal fructose-1,6-bisphosphatase (COG0483; EC 3.1.3.11): FVIR_RS00050 (WP_067497337.1, 266 aa)
Not found in this genome: PpsA (COG0574), PckA (COG1866), PckG (COG1274), Fbp (COG0158), FbpC (COG3855)
